Organism: Chondromyces crocatus. Proteins placed by automatic annotation (unreviewed entries).

Other members. Genes: lspA (CMC5_050830, A0A0K1EJ76), lspA (CMC5_050820, A0A0K1EJ82)

Pathway: lipoprotein biosynthesis (signal peptide cleavage) (protein modification) in Chondromyces crocatus.
